Protein homeostasis > ubiquitin-proteasome system > ubiquitin-fold protein deconjugation > ubiquitin deconjugation > UCH deubiquitinase activities
Spirodela polyrhiza, MapMan bin assignment (MapMan store resource 545)

Identifier: 19.2.3.1.3
Parent bin: Protein homeostasis > ubiquitin-proteasome system > ubiquitin-fold protein deconjugation > ubiquitin deconjugation
Child terms with annotated genes: Protein homeostasis > ubiquitin-proteasome system > ubiquitin-fold protein deconjugation > ubiquitin deconjugation > UCH deubiquitinase activities > deubiquitinase (UCH1/2) (1)

Protein homeostasis > ubiquitin-proteasome system > ubiquitin-fold protein deconjugation > ubiquitin deconjugation > UCH deubiquitinase activities > deubiquitinase (UCH1/2) (1):
spipo0g0148400
